Phosphatidylethanolamine biosynthesis in Penicillium rubens Wisconsin 54-1255

Class: Phospholipid metabolism. Proteins placed by automatic annotation (unreviewed entries).

Sub-pathway: phosphatidylethanolamine from CDP-diacylglycerol
Step 1 of 2: CDP-diacylglycerol--serine O-phosphatidyltransferase (EC 2.7.8.8). Genes: Pc22g03810 (B6HS68)
  a CDP-1,2-diacyl-sn-glycerol + L-serine = a 1,2-diacyl-sn-glycero-3-phospho-L-serine + CMP + H(+) [RHEA:16913]
Step 2 of 2: phosphatidylserine decarboxylase (EC 4.1.1.65). Genes: PSD2 (Pc13g15440, B6H2R6), PSD1 (Pc16g14710, B6HA17)
  a 1,2-diacyl-sn-glycero-3-phospho-L-serine + H(+) = a 1,2-diacyl-sn-glycero-3-phosphoethanolamine + CO2 [RHEA:20828]

Not placed at a step:
Other members. Genes: Pc13g14780 (B6H2N5), Pc20g00270 (B6HF38)
